Hydrogen sulfide biosynthesis in Thalassorhabdomicrobium marinisediminis

Class: Sulfur metabolism. Proteins placed by automatic annotation (unreviewed entries).

Sub-pathway: sulfite from sulfate
Step 1 of 3: sulfate adenylyltransferase (EC 2.7.7.4); adenylyl-sulfate kinase (EC 2.7.1.25). Genes: cysC (DC363_13515, A0A2T7FUK2)
  sulfate + ATP + H(+) = adenosine 5'-phosphosulfate + diphosphate [RHEA:18133]
  adenosine 5'-phosphosulfate + ATP = 3'-phosphoadenylyl sulfate + ADP + H(+) [RHEA:24152]
